Purine and Pyrimidine Biosynthesis in Alkalibacter saccharofermentans DSM 14828
Subsystem of EMBL GEMs Alkalibacter saccharofermentans DSM 14828, a genome-scale metabolic model of Alkalibacter saccharofermentans DSM 14828. It holds 22 reactions and 23 genes.
The model file names no subsystems; reactions are grouped by the subsystem or pathway that their identifiers have in BiGG, VMH, KEGG or MetaCyc, so a group may be only a fragment of its pathway.

- L-Aspartate + GTP + IMP -> N6-(1,2-Dicarboxyethyl)-AMP + GDP + 2 H+ + Phosphate in the cytosol. Adenylosuccinate synthase (EC 6.3.4.4), encoded by WP_073269382.1.
- N6-(1,2-Dicarboxyethyl)-AMP <-> AMP + Fumarate in the cytosol. Adenylsuccinate lyase (EC 4.3.2.2), encoded by WP_073269353.1.
- (S)-2-[5-Amino-1-(5-phospho-D-ribosyl)imidazole-4-carboxamido]succinate <-> 5-Amino-1-(5-Phospho-D-ribosyl)imidazole-4-carboxamide + Fumarate in the cytosol. Adenylosuccinate lyase (EC 4.3.2.2), encoded by WP_073269353.1.
- 10-Formyltetrahydrofolate + 5-Amino-1-(5-Phospho-D-ribosyl)imidazole-4-carboxamide <-> 5-Formamido-1-(5-phospho-D-ribosyl)imidazole-4-carboxamide + 5,6,7,8-Tetrahydrofolate in the cytosol. Phosphoribosylaminoimidazolecarboxamide formyltransferase (EC 2.1.2.3), encoded by WP_073271130.1.
- 10-Formyltetrahydrofolate + N1-(5-Phospho-D-ribosyl)glycinamide <-> N2-Formyl-N1-(5-phospho-D-ribosyl)glycinamide + H+ + 5,6,7,8-Tetrahydrofolate in the cytosol. Phosphoribosylglycinamide formyltransferase (EC 2.1.2.2), encoded by WP_073271128.1.
- ATP + N2-Formyl-N1-(5-phospho-D-ribosyl)glycinamide + L-Glutamine + H2O -> ADP + 2-(Formamido)-N1-(5-phospho-D-ribosyl)acetamidine + L-Glutamate + H+ + Phosphate in the cytosol. Phosphoribosylformylglycinamidine synthase (EC 6.3.5.3), encoded by WP_073271122.1.
- ATP + 2-(Formamido)-N1-(5-phospho-D-ribosyl)acetamidine -> ADP + 5-amino-1-(5-phospho-D-ribosyl)imidazole + 2 H+ + Phosphate in the cytosol. Phosphoribosylaminoimidazole synthase (EC 6.3.3.1), encoded by WP_073271126.1.
- 5-amino-1-(5-phospho-D-ribosyl)imidazole + ATP + Bicarbonate -> 5-phosphoribosyl-5-carboxyaminoimidazole + ADP + H+ + Phosphate in the cytosol. Phosphoribosylaminoimidazole carboxylase (EC 6.3.4.18), encoded by WP_073269654.1.
- 5-amino-1-(5-phospho-D-ribosyl)imidazole-4-carboxylate <-> 5-phosphoribosyl-5-carboxyaminoimidazole in the cytosol. Phosphoribosylaminoimidazole carboxylase (mutase rxn) (EC 5.4.99.18), encoded by WP_073269654.1.
- L-Aspartate + Carbamoyl phosphate -> N-Carbamoyl-L-aspartate + H+ + Phosphate in the cytosol. Aspartate carbamoyltransferase (EC 2.1.3.2), encoded by WP_073269515.1 and WP_073269516.1.
- (S)-Dihydroorotate + H2O <-> N-Carbamoyl-L-aspartate + H+ in the cytosol. Dihydroorotase (EC 3.5.2.3), encoded by WP_073269517.1.
- ATP + L-Glutamine + H2O + UTP -> ADP + CTP + L-Glutamate + 2 H+ + Phosphate in the cytosol. CTP synthase (glutamine) (EC 6.3.4.2), encoded by WP_073269485.1.
- (S)-Dihydroorotate + Menaquinone 8 -> Menaquinol 8 + Orotate in the cytosol. Dihydroorotic acid (menaquinone-8), encoded by WP_073269519.1 and WP_073269520.1.
- Orotidine 5'-phosphate + Diphosphate <-> Orotate + 5-Phospho-alpha-D-ribose 1-diphosphate in the cytosol. Orotate phosphoribosyltransferase (EC 2.4.2.10), encoded by WP_073269521.1.
- L-Glutamine + H2O + 5-Phospho-alpha-D-ribose 1-diphosphate -> L-Glutamate + Diphosphate + 5-Phospho-beta-D-ribosylamine in the cytosol. Glutamine phosphoribosyldiphosphate amidotransferase (EC 2.4.2.14), encoded by WP_073271124.1.
- ATP + Glycine + 5-Phospho-beta-D-ribosylamine <-> ADP + N1-(5-Phospho-D-ribosyl)glycinamide + H+ + Phosphate in the cytosol. Phosphoribosylglycinamide synthase (EC 6.3.4.13), encoded by WP_073271132.1.
- H2O + IMP + NAD+ -> H+ + NADH + Xanthosine 5'-phosphate in the cytosol. IMP dehydrogenase (EC 1.1.1.205), encoded by WP_073269919.1.
- ATP + Ammonium + Xanthosine 5'-phosphate -> AMP + GMP + 2 H+ + Diphosphate in the cytosol. GMP synthase (EC 6.3.5.2), encoded by WP_073269625.1.
- DATP + GMP <-> DADP + GDP in the cytosol. Guanylate kinase  GMPdATP (EC 2.7.4.8), encoded by WP_073269064.1.
- ATP + L-Glutamine + H2O + Xanthosine 5'-phosphate -> AMP + L-Glutamate + GMP + 2 H+ + Diphosphate in the cytosol. GMP synthase (EC 6.3.5.2), encoded by WP_073269603.1 or WP_073269625.1 or WP_073269918.1.
- H+ + Orotidine 5'-phosphate -> CO2 + UMP in the cytosol. Orotidine-5'-phosphate decarboxylase (EC 4.1.1.23), encoded by WP_073269518.1.
- 5-amino-1-(5-phospho-D-ribosyl)imidazole-4-carboxylate + L-Aspartate + ATP -> (S)-2-[5-Amino-1-(5-phospho-D-ribosyl)imidazole-4-carboxamido]succinate + ADP + H+ + Phosphate in the cytosol. Phosphoribosylaminoimidazolesuccinocarboxamide synthase (EC 6.3.2.6), encoded by WP_073271123.1.

Genes: WP_073269353.1, WP_073269382.1, WP_073271130.1, WP_073269654.1, WP_073269515.1, WP_073269516.1, WP_073269485.1, WP_073269519.1, WP_073269520.1, WP_073269517.1, WP_073271128.1, WP_073269064.1, WP_073271124.1, WP_073269625.1, WP_073269603.1, WP_073269918.1, WP_073269919.1, WP_073269518.1, WP_073269521.1, WP_073271132.1, WP_073271126.1, WP_073271123.1, WP_073271122.1